A KEGG organism pathway
Organism: Caballeronia insecticola (Prokaryotes > Bacteria > Betaproteobacteria > Caballeronia)
Derived from the reference map by orthology, which does not show that the pathway is active here.

[Genes]
  wcaI (BRPE64_ACDS21610): glycosyl transferase group 1 [K03208]
  wcaF (BRPE64_ACDS21590): putative uncharacterized protein [K03818; EC 2.3.1.-]
  BRPE64_ACDS21860: hypothetical protein [K19294]
  BRPE64_ACDS09860: serine acetyltransferase [K00640; EC 2.3.1.30]
  cysE (BRPE64_ACDS17910): serine acetyltransferase [K00640; EC 2.3.1.30]
  BRPE64_BCDS10720: serine O-acetyltransferase [K00640; EC 2.3.1.30]

This pathway is Exopolysaccharide biosynthesis - Caballeronia insecticola.
KEGG pathway buo00543
Class: Metabolism > Glycan biosynthesis and metabolism
